# Lysine degradation - Manis javanica (Malayan pangolin)
KEGG pathway mjv00310
Organism: Manis javanica (Malayan pangolin) (Eukaryotes > Animals > Mammals > Pholidota)
The steps and any description are KEGG's general ones. This genome's genes are matched to them by orthology.
Class: Metabolism > Amino acid metabolism

## Lysine degradation, lysine => saccharopine => acetoacetyl-CoA (module M00032, complete in this genome)
Step 1: L-Lysine => N6-(L-1,3-Dicarboxypropyl)-L-lysine. N6-(L-1,3-Dicarboxypropyl)-L-lysine + NADP+ + H2O <=> L-Lysine + 2-Oxoglutarate + NADPH + H+ (R00716, EC 1.5.1.8). Catalysed by alpha-aminoadipic semialdehyde synthase: AASS (108404217).
Step 2: N6-(L-1,3-Dicarboxypropyl)-L-lysine <=> L-2-Aminoadipate 6-semialdehyde. N6-(L-1,3-Dicarboxypropyl)-L-lysine + NAD+ + H2O <=> L-Glutamate + L-2-Aminoadipate 6-semialdehyde + NADH + H+ (R02313, EC 1.5.1.9). Catalysed by alpha-aminoadipic semialdehyde synthase: AASS.
Step 3: L-2-Aminoadipate 6-semialdehyde => L-2-Aminoadipate. L-2-Aminoadipate 6-semialdehyde + NAD+ + H2O <=> L-2-Aminoadipate + NADH + H+ (R03102, EC 1.2.1.31). Catalysed by aldehyde dehydrogenase family 7 member A1: ALDH7A1 (108401917). Alternatively: L-2-Aminoadipate 6-semialdehyde + NADP+ + H2O <=> L-2-Aminoadipate + NADPH + H+ (R03103, EC 1.2.1.31). Catalysed by aldehyde dehydrogenase family 7 member A1: ALDH7A1.
Step 4: L-2-Aminoadipate <=> 2-Oxoadipate. L-2-Aminoadipate + 2-Oxoglutarate <=> 2-Oxoadipate + L-Glutamate (R01939, EC 2.6.1.39). Catalysed by kynurenine/2-aminoadipate aminotransferase: AADAT (108404791).
Step 5: 2-Oxoadipate + Enzyme N6-(lipoyl)lysine => [Dihydrolipoyllysine-residue succinyltransferase] S-glutaryldihydrolipoyllysine. 2-Oxoadipate + Enzyme N6-(lipoyl)lysine <=> [Dihydrolipoyllysine-residue succinyltransferase] S-glutaryldihydrolipoyllysine + CO2 (R01940, EC 1.2.4.-). Catalysed by 2-oxoadipate dehydrogenase E1 component: DHTKD1 (108395805). Alternatively: 2-Oxoadipate + Thiamin diphosphate <=> 4-Carboxy-1-hydroxybutyryl-ThPP + CO2 (R13166, EC 1.2.4.-). Catalysed by 2-oxoadipate dehydrogenase E1 component: DHTKD1. Then: 4-Carboxy-1-hydroxybutyryl-ThPP + Enzyme N6-(lipoyl)lysine <=> [Dihydrolipoyllysine-residue succinyltransferase] S-glutaryldihydrolipoyllysine + Thiamin diphosphate (R13167, EC 1.2.4.-). Catalysed by 2-oxoadipate dehydrogenase E1 component: DHTKD1.
Step 6: [Dihydrolipoyllysine-residue succinyltransferase] S-glutaryldihydrolipoyllysine => Glutaryl-CoA. Glutaryl-CoA + Enzyme N6-(dihydrolipoyl)lysine <=> CoA + [Dihydrolipoyllysine-residue succinyltransferase] S-glutaryldihydrolipoyllysine (R02571, EC 2.3.1.61). Catalysed by 2-oxoglutarate dehydrogenase E2 component (dihydrolipoamide succinyltransferase): DLST (108383444).
Alternative to steps 5-6: 2-Oxoadipate => Glutaryl-CoA. 2-Oxoadipate + CoA + NAD+ <=> Glutaryl-CoA + CO2 + NADH + H+ (R01933, EC 1.2.1.-). Catalysed by dihydrolipoyl dehydrogenase: DLD (108398223); 2-oxoglutarate dehydrogenase E2 component (dihydrolipoamide succinyltransferase): DLST; 2-oxoadipate dehydrogenase E1 component: DHTKD1.
Step 7: New starting compound: Enzyme N6-(dihydrolipoyl)lysine => Enzyme N6-(lipoyl)lysine. Enzyme N6-(dihydrolipoyl)lysine + NAD+ <=> Enzyme N6-(lipoyl)lysine + NADH + H+ (R07618, EC 1.8.1.4). Catalysed by dihydrolipoyl dehydrogenase: DLD.
Step 8: From the product of step 6: Glutaryl-CoA => Crotonoyl-CoA. Glutaryl-CoA + Electron-transferring flavoprotein <=> Crotonoyl-CoA + Reduced electron-transferring flavoprotein + CO2 (R02488, EC 1.3.8.6). Catalysed by glutaryl-CoA dehydrogenase: GCDH (108399659).
Step 9: Crotonoyl-CoA => (S)-3-Hydroxybutanoyl-CoA. (S)-3-Hydroxybutanoyl-CoA <=> Crotonoyl-CoA + H2O (R03026, EC 4.2.1.17). Catalysed by enoyl-CoA hydratase: ECHS1 (108395404); enoyl-CoA hydratase / 3-hydroxyacyl-CoA dehydrogenase / 3,2-trans-enoyl-CoA isomerase: EHHADH (108410174); enoyl-CoA hydratase / long-chain 3-hydroxyacyl-CoA dehydrogenase: HADHA (108392159).
Step 10: (S)-3-Hydroxybutanoyl-CoA <=> Acetoacetyl-CoA. (S)-3-Hydroxybutanoyl-CoA + NAD+ <=> Acetoacetyl-CoA + NADH + H+ (R01975, EC 1.1.1.35). Catalysed by 3-hydroxyacyl-CoA dehydrogenase: HADH (108405594); enoyl-CoA hydratase / 3-hydroxyacyl-CoA dehydrogenase / 3,2-trans-enoyl-CoA isomerase: EHHADH.

## Further reactions
Acetoacetyl-CoA => Acetyl-CoA. 2 Acetyl-CoA <=> CoA + Acetoacetyl-CoA (R00238, EC 2.3.1.9). Catalysed by acetyl-CoA C-acetyltransferase: ACAT1 (108388483), ACAT2 (108400571).
L-Pipecolate => (S)-2,3,4,5-Tetrahydropyridine-2-carboxylate. L-Pipecolate + Oxygen <=> (S)-2,3,4,5-Tetrahydropyridine-2-carboxylate + Hydrogen peroxide (R02204, EC 1.5.3.7). Catalysed by sarcosine oxidase / L-pipecolate oxidase: PIPOX (108408270).
Protein lysine => Procollagen 5-hydroxy-L-lysine. Protein lysine + 2-Oxoglutarate + Oxygen <=> Procollagen 5-hydroxy-L-lysine + Succinate + CO2 (R03376, EC 1.14.11.4). Catalysed by procollagen-lysine,2-oxoglutarate 5-dioxygenase 1: PLOD1 (108385722); procollagen-lysine,2-oxoglutarate 5-dioxygenase 2: PLOD2 (108392800); lysyl hydroxylase/galactosyltransferase/glucosyltransferase: PLOD3 (108395755).
Procollagen 5-hydroxy-L-lysine => 5-(D-Galactosyloxy)-L-lysine-procollagen. UDP-alpha-D-galactose + Procollagen 5-hydroxy-L-lysine <=> UDP + 5-(D-Galactosyloxy)-L-lysine-procollagen (R03380, EC 2.4.1.50). Catalysed by collagen beta-1,O-galactosyltransferase: COLGALT1 (108386561), COLGALT2 (108409174); lysyl hydroxylase/galactosyltransferase/glucosyltransferase: PLOD3.
L-Hydroxylysine => 5-Phosphooxy-L-lysine. GTP + L-Hydroxylysine <=> GDP + 5-Phosphooxy-L-lysine (R03378, EC 2.7.1.81). Catalysed by hydroxylysine kinase: HYKK (108397411).
5-Phosphooxy-L-lysine => L-2-Aminoadipate 6-semialdehyde. 5-Phosphooxy-L-lysine + H2O <=> L-2-Aminoadipate 6-semialdehyde + Ammonia + Orthophosphate (R10270, EC 4.2.3.134). Catalysed by 5-phosphonooxy-L-lysine phospho-lyase: PHYKPL (108396242).
Protein lysine => Protein N6-methyl-L-lysine. Protein lysine + S-Adenosyl-L-methionine <=> Protein N6-methyl-L-lysine + S-Adenosyl-L-homocysteine (R03875, EC 2.1.1.354, 2.1.1.355, 2.1.1.356, 2.1.1.357, 2.1.1.359, 2.1.1.360, 2.1.1.361, 2.1.1.364, 2.1.1.367, 2.1.1.370, 2.1.1.371, 2.1.1.60). Catalysed by [histone H3]-lysine9 N-methyltransferase (ecotropic virus integration site 1 protein): MECOM (108404714); [histone H3]-lysine4 N-trimethyltransferase ASH1L: ASH1L (108407349); [histone H3]-lysine4 N-trimethyltransferase MLL1: KMT2A (108384991); [histone H3]-lysine4 N-trimethyltransferase MLL2: KMT2D (108383409); [histone H3]-lysine4 N-trimethyltransferase MLL3: KMT2C (108397889); [histone H3]-lysine4 N-trimethyltransferase MLL5: KMT2E (108398623); [histone H3]-lysine9 N-trimethyltransferase SUV39H: SUV39H2 (108397103), SUV39H1 (108408400); [histone H3]-lysine9 N-trimethyltransferase EHMT: EHMT2 (108400840), EHMT1 (108404637); [histone H3]-lysine4 N-trimethyltransferase SETD1: SETD1A (108385302), SETD1B (108390371); [histone H3]-lysine36 N-trimethyltransferase: SETD2 (108400455), 108401248, 118966919; [histone H3]-lysine36 N-dimethyltransferase NSD2: NSD2 (108383898); [histone H3]-lysine4 N-dimethyltransferase / [histone H3]-lysine27 N-dimethyltransferase: NSD3 (108396577); [histone H3]-lysine4/36 N-trimethyltransferase SMYD: SMYD2 (108392623), SMYD1 (108404578), SMYD3 (108406756); [histone H3]-lysine79 N-trimethyltransferase: DOT1L (108393233); [histone H4]-lysine20 N-methyltransferase SETD8: KMT5A (108408425); [histone H3]-lysine27 N-trimethyltransferase EZH2: EZH2 (108386657); [histone H3]-lysine4 N-methyltransferase: SETD7 (108408880); [histone H3]-lysine9 N-trimethyltransferase PRDM2: PRDM2 (108397963); [histone H3]-lysine36 N-dimethyltransferase SETMAR: 108395955; [histone H3]-lysine4 N-trimethyltransferase MLL4: KMT2B (108401519); [histone H3]-lysine36 N-dimethyltransferase NSD1: NSD1 (108398430); [histone H3]-lysine27 N-trimethyltransferase EZH1: EZH1 (108386069); [histone H3]-lysine9 N-trimethyltransferase SETDB2: SETDB2 (108403560); calmodulin-lysine N-methyltransferase: CAMKMT (108385879); [histone H4]-lysine20 N-methyltransferase PRDM6: PRDM6 (108400443); [histone H3]-lysine9 N-methyltransferase: PRDM16 (108402581).
Protein N6-methyl-L-lysine => Protein N6,N6-dimethyl-L-lysine. S-Adenosyl-L-methionine + Protein N6-methyl-L-lysine <=> S-Adenosyl-L-homocysteine + Protein N6,N6-dimethyl-L-lysine (R04866, EC 2.1.1.354, 2.1.1.355, 2.1.1.356, 2.1.1.357, 2.1.1.359, 2.1.1.360, 2.1.1.362, 2.1.1.370, 2.1.1.371, 2.1.1.60). Catalysed by [histone H3]-lysine4 N-trimethyltransferase ASH1L: ASH1L; [histone H3]-lysine4 N-trimethyltransferase MLL1: KMT2A; [histone H3]-lysine4 N-trimethyltransferase MLL2: KMT2D; [histone H3]-lysine4 N-trimethyltransferase MLL3: KMT2C; [histone H3]-lysine4 N-trimethyltransferase MLL5: KMT2E; [histone H3]-lysine9 N-trimethyltransferase SUV39H: SUV39H2, SUV39H1; [histone H3]-lysine9 N-trimethyltransferase EHMT: EHMT2, EHMT1; [histone H3]-lysine4 N-trimethyltransferase SETD1: SETD1A, SETD1B; [histone H3]-lysine36 N-trimethyltransferase: SETD2, 108401248, 118966919; [histone H3]-lysine36 N-dimethyltransferase NSD2: NSD2; [histone H3]-lysine4 N-dimethyltransferase / [histone H3]-lysine27 N-dimethyltransferase: NSD3; [histone H3]-lysine4/36 N-trimethyltransferase SMYD: SMYD2, SMYD1, SMYD3; [histone H3]-lysine79 N-trimethyltransferase: DOT1L; [histone H4]-N-methyl-L-lysine20 N-methyltransferase: KMT5C (108388709), KMT5B (108405830); [histone H3]-lysine27 N-trimethyltransferase EZH2: EZH2; [histone H3]-lysine9 N-trimethyltransferase PRDM2: PRDM2; [histone H3]-lysine36 N-dimethyltransferase SETMAR: 108395955; [histone H3]-lysine4 N-trimethyltransferase MLL4: KMT2B; [histone H3]-lysine36 N-dimethyltransferase NSD1: NSD1; [histone H3]-lysine27 N-trimethyltransferase EZH1: EZH1; [histone H3]-lysine9 N-trimethyltransferase SETDB2: SETDB2; calmodulin-lysine N-methyltransferase: CAMKMT.
Protein N6,N6-dimethyl-L-lysine => Protein N6,N6,N6-trimethyl-L-lysine. S-Adenosyl-L-methionine + Protein N6,N6-dimethyl-L-lysine <=> S-Adenosyl-L-homocysteine + Protein N6,N6,N6-trimethyl-L-lysine (R04867, EC 2.1.1.354, 2.1.1.355, 2.1.1.356, 2.1.1.359, 2.1.1.360, 2.1.1.366, 2.1.1.60). Catalysed by [histone H3]-lysine4 N-trimethyltransferase ASH1L: ASH1L; [histone H3]-lysine4 N-trimethyltransferase MLL1: KMT2A; [histone H3]-lysine4 N-trimethyltransferase MLL2: KMT2D; [histone H3]-lysine4 N-trimethyltransferase MLL3: KMT2C; [histone H3]-lysine4 N-trimethyltransferase MLL5: KMT2E; [histone H3]-lysine9 N-trimethyltransferase SUV39H: SUV39H2, SUV39H1; [histone H3]-lysine9 N-trimethyltransferase EHMT: EHMT2, EHMT1; [histone H3]-N6,N6-dimethyl-lysine9 N-methyltransferase: SETDB1 (108409453); [histone H3]-lysine4 N-trimethyltransferase SETD1: SETD1A, SETD1B; [histone H3]-lysine36 N-trimethyltransferase: SETD2, 108401248, 118966919; [histone H3]-lysine36 N-dimethyltransferase NSD2: NSD2; [histone H3]-lysine4 N-dimethyltransferase / [histone H3]-lysine27 N-dimethyltransferase: NSD3; [histone H3]-lysine4/36 N-trimethyltransferase SMYD: SMYD2, SMYD1, SMYD3; [histone H3]-lysine79 N-trimethyltransferase: DOT1L; [histone H3]-lysine27 N-trimethyltransferase EZH2: EZH2; [histone H3]-lysine9 N-trimethyltransferase PRDM2: PRDM2; [histone H3]-lysine4 N-trimethyltransferase MLL4: KMT2B; [histone H3]-lysine36 N-dimethyltransferase NSD1: NSD1; [histone H3]-lysine27 N-trimethyltransferase EZH1: EZH1; [histone H3]-lysine9 N-trimethyltransferase SETDB2: SETDB2; calmodulin-lysine N-methyltransferase: CAMKMT.
N6,N6,N6-Trimethyl-L-lysine => (3S)-3-Hydroxy-N6,N6,N6-trimethyl-L-lysine. N6,N6,N6-Trimethyl-L-lysine + 2-Oxoglutarate + Oxygen <=> (3S)-3-Hydroxy-N6,N6,N6-trimethyl-L-lysine + Succinate + CO2 (R03451, EC 1.14.11.8). Catalysed by trimethyllysine dioxygenase: TMLHE (108409659).
4-Trimethylammoniobutanal => 4-Trimethylammoniobutanoate. 4-Trimethylammoniobutanal + NAD+ + H2O <=> 4-Trimethylammoniobutanoate + NADH + H+ (R03283, EC 1.2.1.3, 1.2.1.47). Catalysed by aldehyde dehydrogenase (NAD+): ALDH16A1 (108400301), ALDH2 (108406796), ALDH3A2 (108409202), ALDH1B1 (108410110); aldehyde dehydrogenase family 9 member A1: ALDH9A1 (108402717); aldehyde dehydrogenase family 7 member A1: ALDH7A1.
4-Trimethylammoniobutanoate => Carnitine. 4-Trimethylammoniobutanoate + 2-Oxoglutarate + Oxygen <=> Carnitine + Succinate + CO2 (R02397, EC 1.14.11.1). Catalysed by gamma-butyrobetaine dioxygenase: BBOX1 (108404857).

## Modules complete in this genome
Lysine degradation, lysine => saccharopine => acetoacetyl-CoA (M00032)
